Organism: Sequoiadendron giganteum
Source: MapMan bin assignment (PLAZA 5.0)

Genes assigned to this bin (2):
- SEGI_15722
- SEGI_09202

MapMan bin: RNA biosynthesis > RNA polymerase II-dependent transcription > transcription elongation > PAF1C transcription initiation and elongation complex > component VIP3/SKI8
Identifier: 15.3.5.1.6
Parent bin: RNA biosynthesis > RNA polymerase II-dependent transcription > transcription elongation > PAF1C transcription initiation and elongation complex
